Organism: Paraburkholderia caballeronis. Proteins placed by automatic annotation (unreviewed entries).

Sub-pathway: L-glutamate from L-proline
Step 2 of 2: L-glutamate gamma-semialdehyde dehydrogenase (EC 1.2.1.88); proline dehydrogenase (EC 1.5.5.2). Genes: SAMN05192542_10250 (A0A1H7GXH6)
  L-glutamate 5-semialdehyde + NAD(+) + H2O = L-glutamate + NADH + 2 H(+) [RHEA:30235]
  L-proline + a quinone = (S)-1-pyrroline-5-carboxylate + a quinol + H(+) [RHEA:23784]

Pathway: L-proline degradation into L-glutamate (amino-acid degradation) in Paraburkholderia caballeronis.
